One subsystem of EMBL GEMs Aeribacillus pallidus 8m3, a genome-scale metabolic model of Aeribacillus pallidus 8m3: 8 reactions and 10 genes.
The model file names no subsystems; reactions are grouped by the subsystem or pathway that their identifiers have in BiGG, VMH, KEGG or MetaCyc, so a group may be only a fragment of its pathway.

reaction | equation | compartment | EC | gene rule | PMID
Dihydrofolate reductase | 7,8-Dihydrofolate + NADP+ <=> NADPH + Folate | cytosol | - | WP_063389676.1 | -
Glycolaldehyde dehydrogenase | Glycolaldehyde + H2O + NAD+ => Glycolate + 2 H+ + NADH | cytosol | 1.2.1.21 | WP_063386595.1 or WP_063389579.1 or WP_063389712.1 or WP_082830202.1 | -
2-amino-4-hydroxy-6-hydroxymethyldihydropteridine diphosphokinase | ATP + 2 Amino 4 hydroxy 6 hydroxymethyl 7 8 dihydropteridine => AMP + H+ + 2 Amino 4 hydroxy 6 hydroxymethyl 7 8 dihydropteridine diphosphate | cytosol | - | WP_063387554.1 | -
Dihydropteroate synthase | 4-Aminobenzoate + 2 Amino 4 hydroxy 6 hydroxymethyl 7 8 dihydropteridine diphosphate => Dihydropteroate + Diphosphate | cytosol | 2.5.1.15 | WP_063387555.1 | -
Methylenetetrahydrofolate dehydrogenase (NADP) | 5,10-Methylenetetrahydrofolate + NADP+ <=> 5,10-Methenyltetrahydrofolate + NADPH | cytosol | 1.5.1.5 | WP_063388126.1 | -
Methenyltetrahydrofolate cyclohydrolase | H2O + 5,10-Methenyltetrahydrofolate <=> 10-Formyltetrahydrofolate + H+ | cytosol | 3.5.4.9 | WP_063388126.1 | -
Formyltetrahydrofolate deformylase | 10-Formyltetrahydrofolate + H2O => Formate + H+ + 5,6,7,8-Tetrahydrofolate | cytosol | 3.5.1.10 | WP_063386952.1 | -
5 10 methylenetetrahydrofolatereductase  NADPH | 2 H+ + 5,10-Methylenetetrahydrofolate + NADPH => 5-Methyltetrahydrofolate + NADP+ | cytosol | 1.5.1.20 | WP_063387029.1 | -

Genes: WP_063389676.1, WP_063387555.1, WP_063386952.1, WP_063386595.1, WP_063389579.1, WP_063389712.1, WP_082830202.1, WP_063387554.1, WP_063388126.1, WP_063387029.1

Subsystem: Folate Metabolism